Acetoin degradation in Gracilibacillus orientalis

Class: Ketone degradation. Proteins placed by automatic annotation (unreviewed entries).

Other members. Genes: SAMN04487943_107240 (A0A1I4N0Y2)
